cd22
Organism: Xenopus tropicalis

Ligands in cell-cell communication lists:
1. masp2: listed by ConnectomeDB2025; inferred from the human pair; PMID 7706301
2. ptprc: listed by ConnectomeDB2025; inferred from the human pair; PMID 12115612
3. st6gal1: listed by ConnectomeDB2025; inferred from the human pair; PMID 1717156